Organism: Setaria italica
Source: MapMan bin assignment (PLAZA 5.0)

Genes assigned to this bin (9):
Seita.7G135900, Seita.9G238700, Seita.1G040800, Seita.1G338400, Seita.9G453400, Seita.1G170900, Seita.2G444900, Seita.2G061600, Seita.5G468700

MapMan bin: Cell cycle organisation > DNA replication > telomere replication > telomeric dsDNA-binding protein
Identifier: 13.2.5.3
Parent bin: Cell cycle organisation > DNA replication > telomere replication
